# Traes_2DL_FBE64209C targets

Organism: Triticum aestivum
Source: PlantRegMap

Genes with the motif in their promoter (676):
Traes_1DL_1D9958B1E, TRAES3BF114700010CFD_g, Traes_7BS_CDA280FDE, Traes_2AL_C4FB0D2CF, Traes_6BS_83EAC5FBE, TRAES3BF090300020CFD_TG, Traes_2BL_CA7E1239C, Traes_1AS_788343393, Traes_6AS_F83429404, EPlTAEG00000000734, Traes_1BS_2E766829E, Traes_5AL_6FA699CD8, Traes_7DL_A640AF6D1, Traes_6BL_C96F626D9, Traes_2BL_445635C65, Traes_2DL_50EFF28FF, Traes_4DS_2706FACC1, Traes_6AS_150AF42C5, Traes_2DS_368162330, Traes_2BS_BC4710300, TRAES3BF037800010CFD_g, Traes_2DS_0EB3B8C4E, Traes_6AS_263764436, Traes_2BL_F647AD1DE, Traes_6AL_2DC116D50,
Traes_2AS_7C0E1C572, Traes_3B_E339F3EE4, EPlTAEG00000004513, Traes_7AS_C40E8199C, Traes_5BL_708EC1945, Traes_7DL_2DE6C6D33, Traes_6DL_0A287E82E1, Traes_2DL_7406D0784, Traes_2DL_48377B698, Traes_6BS_6DE61340D1, Traes_2AL_EEE83EFB2, Traes_5DL_AE6D18F11, Traes_6BL_B516CBDAA, Traes_7DS_01F74C6F3, Traes_3DL_C021777F3, Traes_2DL_E2F6CE2D9, Traes_4BS_3EC632081, Traes_5BL_AA36BC1E0, Traes_3AS_E6FEFEDCB, Traes_7BS_527D371BC, Traes_3AS_3EC7C4B2C, Traes_6BS_3B777AAC7, Traes_1AL_2ED329454, Traes_5BL_14988A193, Traes_4BL_9BB5A2541,
Traes_4DS_32616696E, Traes_4BL_A7A3F8512, Traes_4AL_76DF2FB181, Traes_5BL_D4625FF94, Traes_5BL_C71F6720C, Traes_2DL_3E4556DE9, Traes_6BS_2FA001B69, Traes_5DL_E209B0EDE, Traes_4AS_BC4867A74, Traes_5AS_EEDF2C85D, Traes_4AL_AA83843E9, Traes_3AL_55F8B9072, Traes_1BL_F0A56E5FA, Traes_2BS_3672CDBBC, Traes_5AL_BF8D0B7C0, Traes_4BL_71E35BBC1, Traes_1DS_9927F6B6E, Traes_6DL_F19B51AC5, Traes_4DS_F0ABE9257, EPlTAEG00000007322, Traes_3DL_C91193C5A, Traes_5BS_35C9D28EA, Traes_2AL_1A5B6CF28, Traes_3DL_C55F64D1C, TRAES3BF049000020CFD_g,
Traes_4DS_740833808, Traes_2AL_14B1B159F, Traes_6AL_250541733, Traes_4BS_E367B8791, TRAES3BF082000030CFD_g, Traes_7BS_681629D49, TRAES3BF073700040CFD_g, EPlTAEG00000000156, Traes_7DL_8AE9DEFCD, Traes_2DS_5A3F1D448, Traes_2DL_AAA1CEC35, TRAES3BF002600070CFD_g, TRAES3BF044000020CFD_g, Traes_3DL_DB5247FD1, Traes_3DL_88DBE4EC9, Traes_4BS_48CF97BE6, Traes_4DL_36DE60066, Traes_7AS_9721F970A, Traes_5DL_CB25B2F1A, Traes_5BL_E1212466B, Traes_1AL_C4B3AD41D, Traes_5BL_8BEF09C2C, TRAES3BF014700040CFD_g, Traes_2BL_B8DF5016B, Traes_4BS_F7AE49D2E,
Traes_2DL_AB3A10225, Traes_1AL_42189A8B0, Traes_5DS_DCEAF6CC8, TRAES3BF278800010CFD_g, Traes_3AL_5A3AFA034, Traes_7AL_354EEE44E, Traes_2BS_37A5902AE, Traes_6AL_DB2F6A84A1, Traes_3AL_6795C9762, Traes_7AS_03135BB7F, Traes_7AL_11C6103D7, Traes_6BS_AF57B5CA5, Traes_4BS_06EE678FF, Traes_5AL_0AF1FD5F0, Traes_2DS_0AF895CCA, Traes_1AL_E7F4CC5A1, Traes_1BS_FB3E0601A, Traes_2DL_D2BCDEE2B1, Traes_6AS_0939A355D, Traes_2AL_03BB64E8A, Traes_5AL_0807B656A, Traes_6DL_BFFFD070E, Traes_4DL_C179A31F6, Traes_1BS_8A297503E, TRAES3BF023400030CFD_g,
Traes_7BS_7ACA0B10A, Traes_2DS_8E19439CF, Traes_1BL_5ADA48D3A, Traes_2DL_AA291009C, EPlTAEG00000005201, Traes_5BL_3686BAC48, Traes_5AS_1271683B5, Traes_5BL_8B9B6BF77, Traes_5BL_024067656, Traes_7DS_AEF98A8B4, Traes_7DL_6B98A0572, Traes_1BL_BBB0D9844, Traes_4DL_535CDAE7F, Traes_2DS_9DFE398CE, TRAES3BF114600100CFD_g, Traes_6DL_DA4D43113, TRAES3BF026200170CFD_g, Traes_5BL_A9BFB8F58, Traes_5DL_DAA202B82, Traes_3DL_703CAFA23, TRAES3BF019000070CFD_g, Traes_4BS_B6540ACB5, Traes_5BL_18A3D8790, Traes_6BS_757777328, TRAES3BF091600220CFD_g,
Traes_7DS_332C5DF4E, Traes_4DL_92929B323, EPlTAEG00000001674, TRAES3BF082100060CFD_g, Traes_2BS_18ED569DB, Traes_5AL_E6B01F2AD, Traes_1BL_F3035AD07, Traes_4DL_2E9529213, TRAES3BF016200080CFD_g, Traes_4BL_E04C8BB89, Traes_5DL_DFB3C019B, Traes_6BS_BEE0205A4, Traes_7AL_60BCA711A, EPlTAEG00000006801, TRAES3BF014100010CFD_g, Traes_2AS_2E706E893, Traes_2AL_721710827, TRAES3BF057900210CFD_g, Traes_5BL_FD8E01879, Traes_2BS_B583651FC, Traes_2BL_A86665F0E, EPlTAEG00000001785, Traes_3AL_DA4410E9F, EPlTAEG00000003976, Traes_6DL_17F260139,
EPlTAEG00000009461, Traes_5AL_ABCDAA33F, Traes_2BL_E54974B70, Traes_2BS_F71808501, Traes_4BS_CE48CB0F1, Traes_1AL_6CC82AADD, TRAES3BF012400030CFD_g, Traes_5BL_BB8D76E7B, TRAES3BF013300060CFD_g, Traes_7DS_4C1F783B2, Traes_6AL_DB2F6A84A, Traes_6AS_8B3740C56, Traes_6DS_FECD4B5CA, Traes_6AS_57E50EE92, Traes_6BL_539CC251D, Traes_2BS_A1909D302, Traes_4AS_3D8DC14E4, Traes_1DS_DCFACD4F0, Traes_5DS_B6CF4E869, Traes_2BS_6B65E346A, Traes_4DL_7A38599FD, Traes_6DL_BAFA1343B, Traes_2BS_06CB46BEF, Traes_6DL_82CCBE2A5, Traes_7DL_893E53DB0,
EPlTAEG00000000464, Traes_1DL_DC7AE0931, Traes_7AS_E5CE5FF42, Traes_3AS_F0293A3A9, Traes_2AL_8EB9C1313, Traes_3DS_ABC04A3D1, Traes_5AS_E44C1587C, Traes_2AS_D2419C9B6, Traes_4DL_0075CCAD9, Traes_1AL_29047BC2B, Traes_2AS_38EBFC875, Traes_2BL_C26ACA550, Traes_1BL_65D58F997, Traes_5BL_138F3DBE5, Traes_1BL_C393ED4EC, Traes_4DS_29B7D0F80, Traes_5BL_165953983, Traes_7AS_4A7B4523E, Traes_1AL_389AEC45B, Traes_1BL_6CCAC095C, Traes_4DS_0293918DC, Traes_4BL_E1466E433, Traes_2AL_CCBFD2DDA, Traes_6BL_1B91DBD42, Traes_5DL_DE7C465BF,
Traes_1BL_0024A7723, Traes_1BL_4D9406708, Traes_2BL_87F3FA93A, Traes_4BS_4F642AF82, EPlTAEG00000007450, Traes_1DS_F7640A37D, Traes_5AL_7F8108C16, TRAES3BF179600030CFD_g, Traes_5AL_8990624B8, TRAES3BF028300020CFD_g, TRAES3BF168600080CFD_g, EPlTAEG00000005377, Traes_4DL_991239177, Traes_3DS_50855B78E, Traes_6AL_76DE377C6, Traes_5DL_EBB11E547, Traes_3DS_8D5FB9E84, EPlTAEG00000006921, Traes_4AL_4D8117DBD, TRAES3BF053500140CFD_g, Traes_6DS_C552E63B3, Traes_5BL_B3B9DFFD0, Traes_1AL_AE0660A78, EPlTAEG00000006617, Traes_2AL_06A57CD17,
TRAES3BF016800100CFD_g, Traes_1BL_60E2B386F, Traes_7AS_4103DB13C1, Traes_2DL_2D823EBC8, Traes_6BL_26234F87E, Traes_5DS_438FF99FC, Traes_7DL_B0EA9E3F4, Traes_1BS_014C64CC2, Traes_2AS_3478D9D66, Traes_1AS_74E6A4EC7, EPlTAEG00000006931, Traes_2AL_BE67610231, Traes_7AS_59B514259, Traes_3DS_D608A126A, Traes_2DL_013F9616A, EPlTAEG00000001816, Traes_7AL_3AE7B9753, Traes_4AL_B6D1BAF0D, Traes_5DL_59182180C, Traes_1BS_F2B009FD8, Traes_7AL_89535348E, Traes_2AL_F39B465B7, Traes_1AS_CDF005299, Traes_7AS_ECEA82A9C, Traes_2BS_0E205503D,
Traes_6AL_CD3C38FD1, Traes_1AS_C9F6D11F9, Traes_7DL_3BA7EF708, Traes_4AL_76DF2FB18, Traes_4AL_0A640796E, Traes_4BL_52F044A40, Traes_7BL_0687BD4F8, Traes_7AL_AA1B5DFB5, Traes_2AS_F4E575606, Traes_5BL_010EF5CB7, Traes_1DS_AF64A1E17, Traes_1AS_12E5ECBE2, Traes_1DL_430D91CBE, Traes_5BL_92159B5D4, Traes_1AL_021B94DEB, Traes_6AS_671C24F27, Traes_1BS_6C66127CA, Traes_3DL_71DA5E5FB, Traes_7BL_B8AF84E44, EPlTAEG00000001392, Traes_4AL_A968ABA88, EPlTAEG00000002031, Traes_7DL_2CC8CE29E, Traes_4BS_ECDA94252, Traes_2DS_D13570D0D,
Traes_4AL_46280BD97, Traes_2DS_2A9806559, Traes_1DS_481922721, Traes_3AS_116231946, Traes_6DS_B2748EB95, Traes_1BL_6207B6BF8, Traes_2BL_11826AD35, EPlTAEG00000006380, Traes_3AS_3829A38D8, Traes_4AL_588F4A0CA, Traes_6AS_800A4A447, Traes_7DS_037CD9FCA, TRAES3BF032400060CFD_g, Traes_4AL_96A137452, Traes_2DL_8FFB2DC5D, Traes_4BL_45EA5BAB3, Traes_3DS_5AF2A72B0, Traes_4AL_042609EF0, TRAES3BF060000130CFD_g, Traes_2DS_03F4E7637, Traes_7AS_2DC1F3BF0, Traes_4AL_6AF795F2A, EPlTAEG00000006300, TRAES3BF056700010CFD_g, Traes_5DL_E178F5BCE,
Traes_7BL_EDF33939D, Traes_1AL_486E54C74, Traes_2DL_8ECA2FB36, TRAES3BF080000020CFD_g, EPlTAEG00000009536, Traes_3AS_B362E09C5, Traes_7BL_3ED49605B, Traes_1DL_61F642A4D, Traes_2BS_89A3A269B, Traes_4AS_29D98BE4B, Traes_5DS_6796D56D7, Traes_5AL_56BE09E32, Traes_6BL_75EE85AE8, Traes_1BS_62C3FC3C7, Traes_7DL_17BEE8574, Traes_5DS_271D0218F, TRAES3BF081500050CFD_g, Traes_1BS_0046763AA, Traes_2BL_916DBA4B0, Traes_5DL_CE45A9676, Traes_5AL_236DA3851, TRAES3BF049300040CFD_g, Traes_2AL_16C4A97031, Traes_2AL_D6018D047, EPlTAEG00000005063,
Traes_2AL_53638A8D3, Traes_3AL_0A6D69D45, Traes_3B_E1704FEE9, Traes_6DL_0A287E82E, Traes_7BL_39745BF3F, Traes_4AL_EC565F87F, Traes_7AL_20DD351C2, EPlTAEG00000008807, Traes_1BS_613E005C6, Traes_5BS_B919DD5ED, Traes_3AS_9BA1F79D8, Traes_7AL_2ADC82091, EPlTAEG00000005743, Traes_7DS_D8400EA6F, Traes_2AL_A8DEE8564, Traes_5DL_0F8668BC6, TRAES3BF068500140CFD_g, Traes_3DS_5F195E7FC, EPlTAEG00000004106, Traes_7AS_EE37A072A, Traes_5AL_3B1FFF708, Traes_1AL_11E21D7DA, EPlTAEG00000003870, Traes_1DL_06B73F05D, Traes_5BL_C2F2B539C,
Traes_1AL_EB84179F2, Traes_5BL_9BA86B4B6, Traes_4AS_DA6AF313C, Traes_1DL_8F7356527, Traes_4DS_F5C4EA98C, Traes_2AL_353519FC6, Traes_5AS_8E65AC5F9, Traes_4AS_200AE261A, Traes_5BS_7B45B85A1, Traes_5BL_CA3093C59, TRAES3BF182300010CFD_g, Traes_2BS_CA4347B40, TRAES3BF241800010CFD_g, Traes_5BL_C233FB8CB, TRAES3BF026100030CFD_g, Traes_6DS_188F5C9A2, Traes_7DS_EAE15169D, Traes_4AL_AD9C8CB77, Traes_7DS_4079CFD9B, Traes_5BS_7FC36D34B, Traes_5BL_EE9613F6D, Traes_3DL_1BDA15C06, Traes_6DS_5EE5BC9B3, Traes_7BL_602DD3682, Traes_5DL_A9B098305,
Traes_3DL_0E4BF3C23, Traes_4DL_34DDA70AD, Traes_1BL_1A885E733, Traes_1BL_CE8B8C5A8, Traes_7AL_8FA89220D, Traes_1AL_792843F86, Traes_7BL_A5B126F6A, Traes_2DL_3EB1686BA1, Traes_2BS_F718085011, Traes_6AS_840CD2285, Traes_1DS_7BED2191F, Traes_7BL_9EC5EE4F6, Traes_7AS_E10A03BCD, Traes_3DL_E345E44A2, Traes_4BS_526B62D26, EPlTAEG00000008180, Traes_2AS_7E34EEB70, Traes_4DS_F63696DBA, Traes_5BL_3ACB1AF68, Traes_6AL_E9F99E1A1, Traes_7AS_C8F969B17, Traes_5DL_C8B663B86, Traes_4DS_687F71DC5, Traes_4BS_C8E3B2EFA, EPlTAEG00000003279,
Traes_7AS_22957A712, Traes_1DS_9FDF09132, Traes_4BS_2DED67429, Traes_5DL_59FAA9D82, TRAES3BF021600230CFD_g, Traes_4AL_C61CB8396, Traes_4DL_EAF90696F, Traes_2DL_7505DB9B3, Traes_5DS_3C586D4D6, Traes_4DS_8D68714BE, Traes_2AL_E7D1C8AA5, Traes_1BL_1837085FF, Traes_1BS_4AC06222A, Traes_7AS_8FD866DC3, Traes_6AS_683F27174, Traes_5DL_C85A9E355, TRAES3BF094200060CFD_g, Traes_3DS_05A082BFE, Traes_5BS_B2CE7A3DE2, Traes_5DL_9CDB3E927, Traes_6AL_68BF7D6C7, Traes_6AS_1EBF9858C, Traes_7DL_054ECBD76, Traes_1BL_2DC5F0295, Traes_5AL_213D1B0CC,
Traes_6BL_010359A81, Traes_2BL_08C80B015, Traes_5DL_C10931D13, TRAES3BF274500010CFD_g, Traes_7DL_33BB5BE33, Traes_4BS_BB8191175, TRAES3BF038300060CFD_g, Traes_6DS_167471005, Traes_5BL_7B45B85A1, Traes_2BS_788924637, Traes_5AL_51E31BF07, TRAES3BF171500090CFD_g, Traes_6DS_143753D0A, Traes_4DS_F3027711F, Traes_4BL_1A996E4B5, Traes_7DL_5CA7F86A2, Traes_2DS_658FD8F8F, Traes_6AL_2A11939F7, Traes_2AS_BBA8F93D6, Traes_3DS_0CDF492DB, Traes_2BS_F75E999B8, Traes_3AL_9A5B83E2C, Traes_6DL_8557FAE35, Traes_6DS_90A627C3F, EPlTAEG00000000697,
Traes_2DS_070B0664F, Traes_2DS_03EDE3DBC, TRAES3BF078500390CFD_g, Traes_6BL_5C3036661, Traes_5DS_A0F700878, Traes_1AL_5B82FC66C, Traes_2AS_BBE5262D9, Traes_2BS_55779CEDE, Traes_5BL_9ED6F7F95, Traes_7DL_9665F0706, Traes_1BS_E3FCA98E3, Traes_7AL_F07B5EBC5, Traes_7DS_0CF34B75C, Traes_7DL_9A1D8C4F8, Traes_4AL_B4D64A274, Traes_4DS_E96A8F05D, Traes_6DS_1F041B04E, Traes_2BS_C9299F976, Traes_5BL_2D1D16169, EPlTAEG00000008175, Traes_6DL_EEAF6E5DD, Traes_5DS_01D241425, TRAES3BF110000050CFD_g, Traes_7BL_CEFC830AA, Traes_4BS_C94B9A955,
EPlTAEG00000008784, Traes_1AS_B3F02EE4F, Traes_2DL_E0AFBE0C7, Traes_3AL_6E16C8167, Traes_7DS_BABC218881, Traes_4BL_225D35079, Traes_4BS_4429F2B96, Traes_6DL_CA8732F66, Traes_3DS_5B8FEE0CF, Traes_3AL_2AB5C0751, Traes_4DS_7F1D0684B, Traes_4BL_13B1BC2C1, EPlTAEG00000002516, TRAES3BF045400030CFD_g, Traes_6AS_150AF42C51, Traes_4DS_D9E0AFEFD, Traes_4BL_ECD037ADD, Traes_5DL_FDEC8A00B1, Traes_5DL_DED2F1B8C, Traes_4BL_E2E2C4E1D, TRAES3BF039300060CFD_NCG, Traes_7AL_DE19C3E97, Traes_4BS_DF475741D, TRAES3BF032700110CFD_g, Traes_2AL_7C55B4FBE,
Traes_6AS_0A0D4F338, Traes_4AL_D419309E5, Traes_6DL_DFDBE66F5, Traes_2BS_95638D8D3, Traes_2AL_B1D07331D, Traes_5DL_FF7C604E3, Traes_7BL_ACE459781, TRAES3BF032400050CFD_g, EPlTAEG00000005534, Traes_4AL_FE0C5AEF4, Traes_4DS_098602D4D, Traes_2BL_224448DAB, Traes_4DL_A2012EA68, Traes_4BS_6BF5E0155, Traes_4AL_11B397C14, EPlTAEG00000006722, Traes_5AL_821898B2E, Traes_2AL_97FC5264A, Traes_4AS_D5F8B2031, Traes_1DS_0CFC1995D, Traes_1BS_6959E8A7A, Traes_6AS_0CD8379D0, Traes_6DL_C6E63ED1C, Traes_5DL_305516C91, Traes_4AS_C839DCF3A,
Traes_1BL_1CCF44ECE, Traes_4DS_77170C64A, Traes_2BS_2717F7DA4, Traes_1DL_5E046EFA0, TRAES3BF115600100CFD_g, Traes_1AL_469DD3811, Traes_5AS_220FFEB36, TRAES3BF020300070CFD_g, Traes_7BS_12BE2F3D7, TRAES3BF047000020CFD_g, TRAES3BF082100150CFD_g, Traes_6AS_87818C311, EPlTAEG00000008885, Traes_3DL_610EACA9C, Traes_5BL_8270F90371, Traes_2BL_5FD0F5883, Traes_3AL_C9D70F021, Traes_4DL_8DB985308, Traes_4DL_FEBFDE990, Traes_7BL_FD4254327, Traes_3DS_FCF0515D7, Traes_7BL_BE0ED79A3, Traes_6AL_30768AD47, Traes_2DL_E0847E88D, Traes_6DS_C99E36CB9,
Traes_4BL_37D5C24DC, Traes_5DL_D6D1CAED8, Traes_4AS_068ACAA031, Traes_2DL_30B256F9C, Traes_6AL_C4129A4B7, Traes_3DL_9EB5A47B9, Traes_5AL_3E947B6F7, Traes_3AL_68539DDAD, Traes_1BL_70F8A18EE, EPlTAEG00000008448, TRAES3BF104400070CFD_TG, Traes_2BS_58AE8D2F9, Traes_3DL_1419C0BFE, Traes_3AL_DBE6E17DB, Traes_4DS_C0FDDD0D0, Traes_1BL_7DF4DFB16, Traes_1AL_5A7D44280, Traes_1AL_69679A07E, Traes_5BL_EC24EEA67, Traes_7AL_E2C1CEFB8, Traes_3AS_6168B7227, EPlTAEG00000004457, Traes_2BL_D2D7B5992, Traes_1AL_DA3F4C1BC, Traes_2AL_B78338456,
Traes_1DL_ADA588EB1, Traes_6BS_9BDAEC739, Traes_4DS_70D1268E0, Traes_4BS_82EF8E85E, Traes_6AS_179DEDD57, Traes_7AS_A7B291F8B, Traes_2BL_71F3D7E0E, Traes_7DL_551518E70, TRAES3BF090100020CFD_g, Traes_2AL_95C1652FE1, TRAES3BF110300020CFD_g, TRAES3BF029800010CFD_g, TRAES3BF091900150CFD_g, Traes_4DL_7CD41060B, Traes_4AL_DF509AAC4, Traes_3AS_DA283116F, Traes_1DL_E30609261, Traes_4DS_7D8A5F90B, Traes_4AS_33CFCDA57, EPlTAEG00000006116, EPlTAEG00000005316, Traes_4BS_17B59D7B7, TRAES3BF278500020CFD_g, Traes_5BL_C418AC43A, Traes_7DS_DA7F526AE,
Traes_2DL_6211E5495, Traes_4AS_11B397C14, Traes_2AS_43F1E3236, Traes_1AL_90D726EED, EPlTAEG00000006792, Traes_4DS_8BBA5B5A4, Traes_2BL_D1A2A798A, Traes_4BL_95A0E40C5, TRAES3BF028900020CFD_g, Traes_5AL_C9486E4B1, Traes_2AL_C4CDAA081, Traes_3AL_2F01E902F, Traes_2DL_B4C9A5695, Traes_3AL_A5A6F8761, Traes_4DL_8C38C21C3, Traes_1DL_48F059BA31, Traes_6AS_873CE2339, Traes_2AL_28B42278F, Traes_7BS_5A06270FB, Traes_3DL_ED98DD172, Traes_7AL_AB301BDD3, Traes_7AS_C71FE9684, Traes_5BL_DB4FAD693, Traes_5BL_D5F2A5070, Traes_3B_1D8B6A556,
TRAES3BF062000020CFD_g, Traes_1AS_A3DCEEB591, Traes_4AL_DB0BF4E3F, Traes_4DL_81C80C9F4, Traes_2BS_F01C39DD2, Traes_5AL_CF6660D45, Traes_7DL_57A298CC2, Traes_2AL_1CE68825E, Traes_7AL_087BE7BD2, Traes_4BL_F140DE329, Traes_6BS_41F16FC24, TRAES3BF091100070CFD_g, Traes_2AL_63673D843, Traes_7DL_961822B36, Traes_4BL_75D0DB441, TRAES3BF078700100CFD_g, Traes_6DS_3034CB2BF, Traes_5BL_E1D92F1FE, Traes_2DL_7D93474B7, Traes_5DL_112D93AC8, Traes_4AL_C193063F8, Traes_5BL_029570559, TRAES3BF073700180CFD_g, Traes_5DS_1DB0686BC, Traes_6AL_1016424B7,
Traes_6DL_032299C05
